# Furfural degradation - Bradyrhizobium barranii subsp. barranii
KEGG pathway bban00365
Organism: Bradyrhizobium barranii subsp. barranii (Prokaryotes > Bacteria > Alphaproteobacteria > Bradyrhizobium)
Genes are placed on KEGG's reference pathway by orthology. The organism may not use every step.
Class: Metabolism > Xenobiotics biodegradation and metabolism

## Reactions
  Furfural => 2-Furoate. Furfural + H2O + Oxygen <=> 2-Furoate + Hydrogen peroxide (R10212). Catalysed by 5-(hydroxymethyl)furfural/furfural oxidase: J4G43_042000.
  5-Hydroxymethyl-2-furaldehyde => 2,5-Furandicarboxylate. 5-Hydroxymethyl-2-furaldehyde + 3 Oxygen + 2 H2O <=> 2,5-Furandicarboxylate + 3 Hydrogen peroxide (R10858, EC 1.1.3.47). Catalysed by 5-(hydroxymethyl)furfural/furfural oxidase: J4G43_042000.
